A KEGG organism pathway
Organism: Legionella jordanis (Prokaryotes > Bacteria > other Gammaproteobacteria > Legionella)
Projected from a reference pathway through KEGG orthologs, so not all of it need apply to this organism.

## Reactions
* Benzoyl phosphate => Benzoate. Benzoyl phosphate + H2O <=> Benzoate + Orthophosphate (R01421, EC 3.6.1.7). Catalysed by acylphosphatase: yccX (NCTC11533_01281).
* Phenol => 4-Hydroxybenzoate. 4-Hydroxybenzoate <=> Phenol + CO2 (R01238, EC 4.1.1.61). Catalysed by flavin prenyltransferase: ubiX (NCTC11533_02068).

This pathway is Aminobenzoate degradation - Legionella jordanis.
KEGG pathway ljr00627
Class: Metabolism > Xenobiotics biodegradation and metabolism
